# Nutrient uptake > metal homeostasis > iron

Organism: Setaria viridis
Source: MapMan bin assignment (PLAZA 5.0)

Nutrient uptake > metal homeostasis > iron > regulation (24):
LOC117834015, LOC117836570, LOC117837036, LOC117837079, LOC117837254, LOC117837779, LOC117838830, LOC117839864, LOC117840316, LOC117843466, LOC117845338, LOC117847567, LOC117847698, LOC117848438, LOC117848844, LOC117849301, LOC117850603, LOC117854697, LOC117856326, LOC117859870, LOC117863211, LOC117863261, LOC117865126, LOC117865332

Nutrient uptake > metal homeostasis > iron > chelation-based strategy uptake (37):
LOC117850051, Sevir.7G082300, LOC117837054, LOC117847021, LOC117850415, Sevir.3G369900, LOC117865424, LOC117863327, LOC117865167, LOC117833663, LOC117843618, LOC117847643, LOC117864206, LOC117864233, LOC117859550, LOC117861770, LOC117853813, LOC117863417, Sevir.3G090900, LOC117855344, LOC117846254, LOC117865497, LOC117865498, LOC117855600, LOC117850707,
LOC117847551, LOC117843314, LOC117840190, LOC117864437, LOC117865326, LOC117864283, LOC117862819, LOC117846261, LOC117847656, LOC117864581, LOC117849210, LOC117835953

Nutrient uptake > metal homeostasis > iron > iron storage (8):
LOC117833202, LOC117841937, LOC117851277, LOC117852763, LOC117863394, LOC117863906, LOC117865720, Sevir.8G081700

Nutrient uptake > metal homeostasis > iron > long-distance iron transport (6):
- LOC117838711 (uncharacterized LOC117838711)
- LOC117851224 (solute carrier family 40 member 1)
- LOC117866030 (uncharacterized LOC117866030)
- LOC117837423 (protein DETOXIFICATION 42)
- LOC117866505 (uncharacterized LOC117866505)
- LOC117840396 (protein DETOXIFICATION 42)

Identifier: 25.4.2
Parent bin: Nutrient uptake > metal homeostasis
Child terms with annotated genes: Nutrient uptake > metal homeostasis > iron > regulation (24); Nutrient uptake > metal homeostasis > iron > chelation-based strategy uptake (37); Nutrient uptake > metal homeostasis > iron > iron storage (8); Nutrient uptake > metal homeostasis > iron > long-distance iron transport (6)
